Tricarboxylic acid cycle in Marinospirillum alkaliphilum DSM 21637

Class: Carbohydrate metabolism. Proteins placed by automatic annotation (unreviewed entries).

Sub-pathway: succinate from succinyl-CoA (ligase route)
Step 1 of 1: succinate--CoA ligase (ADP-forming) (EC 6.2.1.5); succinate--CoA ligase (GDP-forming) (EC 6.2.1.4). Genes: sucC (SAMN02745752_00392, A0A1K1TZX8), sucD (SAMN02745752_00393, A0A1K1U0M7)
  succinate + ATP + CoA = succinyl-CoA + ADP + phosphate [RHEA:17661]
  GTP + succinate + CoA = succinyl-CoA + GDP + phosphate [RHEA:22120]

Sub-pathway: fumarate from succinate (eukaryal route)
Step 1 of 1: succinate dehydrogenase (EC 1.3.5.1). Genes: SAMN02745752_00387 (A0A1K1U167)
  a quinone + succinate = fumarate + a quinol [RHEA:40523]

Sub-pathway: (S)-malate from fumarate
Step 1 of 1: fumarate hydratase (EC 4.2.1.2). Genes: fumC (SAMN02745752_01806, A0A1K1XGV8)
  (S)-malate = fumarate + H2O [RHEA:12460]

Sub-pathway: oxaloacetate from (S)-malate (quinone route)
Step 1 of 1: malate dehydrogenase (quinone) (EC 1.1.5.4). Genes: mqo (SAMN02745752_02918, A0A1K2A049)
  (S)-malate + a quinone = a quinol + oxaloacetate [RHEA:46012]

Sub-pathway: isocitrate from oxaloacetate
Step 1 of 2: citrate synthase (unknown stereospecificity) (EC 2.3.3.16); citrate (Si)-synthase (EC 2.3.3.1). Genes: SAMN02745752_00384 (A0A1K1TZ85)
  oxaloacetate + acetyl-CoA + H2O = citrate + CoA + H(+) [RHEA:16845]
Step 1 of 2: citrate synthase (unknown stereospecificity) (EC 2.3.3.16); citrate (Si)-synthase (EC 2.3.3.1); 2-methylcitrate synthase (EC 2.3.3.5). Genes: SAMN02745752_00106 (A0A1K1TEB5)
  oxaloacetate + acetyl-CoA + H2O = citrate + CoA + H(+) [RHEA:16845]
  propanoyl-CoA + oxaloacetate + H2O = (2S,3S)-2-methylcitrate + CoA + H(+) [RHEA:23780]
Step 2 of 2: aconitate hydratase (EC 4.2.1.3). Genes: SAMN02745752_01816 (A0A1K1XG36)
  citrate = D-threo-isocitrate [RHEA:10336]
Step 2 of 2: aconitate hydratase (EC 4.2.1.3); 2-methylisocitrate dehydratase (EC 4.2.1.99). Genes: SAMN02745752_02383 (A0A1K1YVU5)
  citrate = D-threo-isocitrate [RHEA:10336]
  (2S,3R)-3-hydroxybutane-1,2,3-tricarboxylate = 2-methyl-cis-aconitate + H2O [RHEA:17941]

Not placed at a step:
Other members. Genes: SAMN02745752_00386 (A0A1K1TZF5)
